A KEGG organism pathway
Organism: Candidatus Sulfuricurvum sp. RIFRC-1 (Prokaryotes > Bacteria > Campylobacterota > Sulfuricurvum)
Genes are placed on KEGG's reference pathway by orthology. The organism may not use every step.

[Reaction sequence 1]
Step 1: Acetyl-[acyl-carrier protein] + Malonyl-[acyl-carrier protein] => Acetoacetyl-[acp]. Acetyl-[acyl-carrier protein] + Malonyl-[acyl-carrier protein] <=> Acetoacetyl-[acp] + CO2 + Acyl-carrier protein (R04355, EC 2.3.1.179). Catalysed by 3-oxoacyl-[acyl-carrier-protein] synthase II: B649_01655.
Step 2: Acetoacetyl-[acp] <=> (3R)-3-Hydroxybutanoyl-[acyl-carrier protein]. (3R)-3-Hydroxybutanoyl-[acyl-carrier protein] + NADP+ <=> Acetoacetyl-[acp] + NADPH + H+ (R04533, EC 1.1.1.100). Catalysed by 3-oxoacyl-[acyl-carrier protein] reductase: B649_01645.
Step 3: (3R)-3-Hydroxybutanoyl-[acyl-carrier protein] <=> But-2-enoyl-[acyl-carrier protein]. (3R)-3-Hydroxybutanoyl-[acyl-carrier protein] <=> But-2-enoyl-[acyl-carrier protein] + H2O (R04428, EC 4.2.1.59). Catalysed by 3-hydroxyacyl-[acyl-carrier-protein] dehydratase: B649_03535.
Step 4: But-2-enoyl-[acyl-carrier protein] <=> Butyryl-[acp]. Butyryl-[acp] + NAD+ <=> But-2-enoyl-[acyl-carrier protein] + NADH + H+ (R04429, EC 1.3.1.9). Catalysed by enoyl-[acyl-carrier protein] reductase I: B649_01265. Alternatively: Butyryl-[acp] + NADP+ <=> But-2-enoyl-[acyl-carrier protein] + NADPH + H+ (R04430, EC 1.3.1.10). Catalysed by enoyl-[acyl-carrier protein] reductase I: B649_01265.
Step 5: Butyryl-[acp] + Malonyl-[acyl-carrier protein] => 3-Oxohexanoyl-[acp]. Butyryl-[acp] + Malonyl-[acyl-carrier protein] <=> 3-Oxohexanoyl-[acp] + CO2 + Acyl-carrier protein (R04952, EC 2.3.1.179). Catalysed by 3-oxoacyl-[acyl-carrier-protein] synthase II: B649_01655.
Step 6: 3-Oxohexanoyl-[acp] <=> (3R)-3-Hydroxyhexanoyl-[acyl-carrier protein]. (3R)-3-Hydroxyhexanoyl-[acyl-carrier protein] + NADP+ <=> 3-Oxohexanoyl-[acp] + NADPH + H+ (R04953, EC 1.1.1.100). Catalysed by 3-oxoacyl-[acyl-carrier protein] reductase: B649_01645.
Step 7: (3R)-3-Hydroxyhexanoyl-[acyl-carrier protein] <=> trans-Hex-2-enoyl-[acp]. (3R)-3-Hydroxyhexanoyl-[acyl-carrier protein] <=> trans-Hex-2-enoyl-[acp] + H2O (R04954, EC 4.2.1.59). Catalysed by 3-hydroxyacyl-[acyl-carrier-protein] dehydratase: B649_03535.
Step 8: trans-Hex-2-enoyl-[acp] <=> Hexanoyl-[acp]. Hexanoyl-[acp] + NAD+ <=> trans-Hex-2-enoyl-[acp] + NADH + H+ (R04955, EC 1.3.1.9). Catalysed by enoyl-[acyl-carrier protein] reductase I: B649_01265. Alternatively: Hexanoyl-[acp] + NADP+ <=> trans-Hex-2-enoyl-[acp] + NADPH + H+ (R04956, EC 1.3.1.10). Catalysed by enoyl-[acyl-carrier protein] reductase I: B649_01265.
Step 9: Hexanoyl-[acp] + Malonyl-[acyl-carrier protein] => 3-Oxooctanoyl-[acp]. Hexanoyl-[acp] + Malonyl-[acyl-carrier protein] <=> 3-Oxooctanoyl-[acp] + CO2 + Acyl-carrier protein (R04957, EC 2.3.1.179). Catalysed by 3-oxoacyl-[acyl-carrier-protein] synthase II: B649_01655.
Step 10: 3-Oxooctanoyl-[acp] <=> (3R)-3-Hydroxyoctanoyl-[acyl-carrier protein]. (3R)-3-Hydroxyoctanoyl-[acyl-carrier protein] + NADP+ <=> 3-Oxooctanoyl-[acp] + NADPH + H+ (R04536, EC 1.1.1.100). Catalysed by 3-oxoacyl-[acyl-carrier protein] reductase: B649_01645.
Step 11: (3R)-3-Hydroxyoctanoyl-[acyl-carrier protein] <=> trans-Oct-2-enoyl-[acp]. (3R)-3-Hydroxyoctanoyl-[acyl-carrier protein] <=> trans-Oct-2-enoyl-[acp] + H2O (R04537, EC 4.2.1.59). Catalysed by 3-hydroxyacyl-[acyl-carrier-protein] dehydratase: B649_03535.
Step 12: trans-Oct-2-enoyl-[acp] <=> Octanoyl-[acp]. Octanoyl-[acp] + NAD+ <=> trans-Oct-2-enoyl-[acp] + NADH + H+ (R04958, EC 1.3.1.9). Catalysed by enoyl-[acyl-carrier protein] reductase I: B649_01265. Alternatively: Octanoyl-[acp] + NADP+ <=> trans-Oct-2-enoyl-[acp] + NADPH + H+ (R04959, EC 1.3.1.10). Catalysed by enoyl-[acyl-carrier protein] reductase I: B649_01265.
Step 13: Octanoyl-[acp] + Malonyl-[acyl-carrier protein] => 3-Oxodecanoyl-[acp]. Octanoyl-[acp] + Malonyl-[acyl-carrier protein] <=> 3-Oxodecanoyl-[acp] + CO2 + Acyl-carrier protein (R04960, EC 2.3.1.179). Catalysed by 3-oxoacyl-[acyl-carrier-protein] synthase II: B649_01655.
Step 14: 3-Oxodecanoyl-[acp] <=> (3R)-3-Hydroxydecanoyl-[acyl-carrier protein]. (3R)-3-Hydroxydecanoyl-[acyl-carrier protein] + NADP+ <=> 3-Oxodecanoyl-[acp] + NADPH (R04534, EC 1.1.1.100). Catalysed by 3-oxoacyl-[acyl-carrier protein] reductase: B649_01645.
Step 15: (3R)-3-Hydroxydecanoyl-[acyl-carrier protein] <=> trans-Dec-2-enoyl-[acp]. (3R)-3-Hydroxydecanoyl-[acyl-carrier protein] <=> trans-Dec-2-enoyl-[acp] + H2O (R04535, EC 4.2.1.59). Catalysed by 3-hydroxyacyl-[acyl-carrier-protein] dehydratase: B649_03535.
Step 16: trans-Dec-2-enoyl-[acp] <=> Decanoyl-[acp]. Decanoyl-[acp] + NAD+ <=> trans-Dec-2-enoyl-[acp] + NADH + H+ (R04961, EC 1.3.1.9). Catalysed by enoyl-[acyl-carrier protein] reductase I: B649_01265. Alternatively: Decanoyl-[acp] + NADP+ <=> trans-Dec-2-enoyl-[acp] + NADPH + H+ (R04962, EC 1.3.1.10). Catalysed by enoyl-[acyl-carrier protein] reductase I: B649_01265.
Step 17: Decanoyl-[acp] + Malonyl-[acyl-carrier protein] => 3-Oxododecanoyl-[acp]. Decanoyl-[acp] + Malonyl-[acyl-carrier protein] <=> 3-Oxododecanoyl-[acp] + CO2 + Acyl-carrier protein (R04963, EC 2.3.1.179). Catalysed by 3-oxoacyl-[acyl-carrier-protein] synthase II: B649_01655.
Step 18: 3-Oxododecanoyl-[acp] <=> (3R)-3-Hydroxydodecanoyl-[acyl-carrier protein]. (3R)-3-Hydroxydodecanoyl-[acyl-carrier protein] + NADP+ <=> 3-Oxododecanoyl-[acp] + NADPH + H+ (R04964, EC 1.1.1.100). Catalysed by 3-oxoacyl-[acyl-carrier protein] reductase: B649_01645.
Step 19: (3R)-3-Hydroxydodecanoyl-[acyl-carrier protein] <=> trans-Dodec-2-enoyl-[acp]. (3R)-3-Hydroxydodecanoyl-[acyl-carrier protein] <=> trans-Dodec-2-enoyl-[acp] + H2O (R04965, EC 4.2.1.59). Catalysed by 3-hydroxyacyl-[acyl-carrier-protein] dehydratase: B649_03535.
Step 20: trans-Dodec-2-enoyl-[acp] <=> Dodecanoyl-[acyl-carrier protein]. Dodecanoyl-[acyl-carrier protein] + NAD+ <=> trans-Dodec-2-enoyl-[acp] + NADH + H+ (R04724, EC 1.3.1.9). Catalysed by enoyl-[acyl-carrier protein] reductase I: B649_01265. Alternatively: Dodecanoyl-[acyl-carrier protein] + NADP+ <=> trans-Dodec-2-enoyl-[acp] + NADPH + H+ (R04725, EC 1.3.1.10). Catalysed by enoyl-[acyl-carrier protein] reductase I: B649_01265.
Step 21: Dodecanoyl-[acyl-carrier protein] + Malonyl-[acyl-carrier protein] => 3-Oxotetradecanoyl-[acp]. Dodecanoyl-[acyl-carrier protein] + Malonyl-[acyl-carrier protein] <=> 3-Oxotetradecanoyl-[acp] + CO2 + Acyl-carrier protein (R04726, EC 2.3.1.179). Catalysed by 3-oxoacyl-[acyl-carrier-protein] synthase II: B649_01655.
Step 22: 3-Oxotetradecanoyl-[acp] <=> (3R)-3-Hydroxytetradecanoyl-[acyl-carrier protein]. (3R)-3-Hydroxytetradecanoyl-[acyl-carrier protein] + NADP+ <=> 3-Oxotetradecanoyl-[acp] + NADPH + H+ (R04566, EC 1.1.1.100). Catalysed by 3-oxoacyl-[acyl-carrier protein] reductase: B649_01645.
Step 23: (3R)-3-Hydroxytetradecanoyl-[acyl-carrier protein] <=> trans-Tetradec-2-enoyl-[acp]. (3R)-3-Hydroxytetradecanoyl-[acyl-carrier protein] <=> trans-Tetradec-2-enoyl-[acp] + H2O (R04568, EC 4.2.1.59). Catalysed by 3-hydroxyacyl-[acyl-carrier-protein] dehydratase: B649_03535.
Step 24: trans-Tetradec-2-enoyl-[acp] <=> Tetradecanoyl-[acp]. Tetradecanoyl-[acp] + NAD+ <=> trans-Tetradec-2-enoyl-[acp] + NADH + H+ (R04966, EC 1.3.1.9). Catalysed by enoyl-[acyl-carrier protein] reductase I: B649_01265. Alternatively: Tetradecanoyl-[acp] + NADP+ <=> trans-Tetradec-2-enoyl-[acp] + NADPH + H+ (R04967, EC 1.3.1.10). Catalysed by enoyl-[acyl-carrier protein] reductase I: B649_01265.
Step 25: Tetradecanoyl-[acp] + Malonyl-[acyl-carrier protein] => 3-Oxohexadecanoyl-[acp]. Tetradecanoyl-[acp] + Malonyl-[acyl-carrier protein] <=> 3-Oxohexadecanoyl-[acp] + CO2 + Acyl-carrier protein (R04968, EC 2.3.1.179). Catalysed by 3-oxoacyl-[acyl-carrier-protein] synthase II: B649_01655.
Step 26: 3-Oxohexadecanoyl-[acp] <=> (3R)-3-Hydroxypalmitoyl-[acyl-carrier protein]. (3R)-3-Hydroxypalmitoyl-[acyl-carrier protein] + NADP+ <=> 3-Oxohexadecanoyl-[acp] + NADPH + H+ (R04543, EC 1.1.1.100). Catalysed by 3-oxoacyl-[acyl-carrier protein] reductase: B649_01645.
Step 27: (3R)-3-Hydroxypalmitoyl-[acyl-carrier protein] <=> trans-Hexadec-2-enoyl-[acp]. (3R)-3-Hydroxypalmitoyl-[acyl-carrier protein] <=> trans-Hexadec-2-enoyl-[acp] + H2O (R04544, EC 4.2.1.59). Catalysed by 3-hydroxyacyl-[acyl-carrier-protein] dehydratase: B649_03535.
Step 28: trans-Hexadec-2-enoyl-[acp] <=> Hexadecanoyl-[acp]. Hexadecanoyl-[acp] + NAD+ <=> trans-Hexadec-2-enoyl-[acp] + NADH + H+ (R04969, EC 1.3.1.9). Catalysed by enoyl-[acyl-carrier protein] reductase I: B649_01265. Alternatively: Hexadecanoyl-[acp] + NADP+ <=> trans-Hexadec-2-enoyl-[acp] + NADPH + H+ (R04970, EC 1.3.1.10). Catalysed by enoyl-[acyl-carrier protein] reductase I: B649_01265.

[Reaction sequence 2 (genes listed for only part of it)]
Step 1: Acetyl-CoA <=> Malonyl-CoA. ATP + Acetyl-CoA + HCO3- <=> ADP + Orthophosphate + Malonyl-CoA (R00742, EC 6.4.1.2). Catalysed by acetyl-CoA carboxylase, biotin carboxylase subunit: B649_11220; acetyl-CoA carboxylase carboxyl transferase subunit alpha: B649_01660; acetyl-CoA carboxylase carboxyl transferase subunit beta: B649_04720; acetyl-CoA carboxylase biotin carboxyl carrier protein: B649_11225.
Step 2: Malonyl-CoA => Malonyl-[acyl-carrier protein]. Malonyl-CoA + Acyl-carrier protein <=> CoA + Malonyl-[acyl-carrier protein] (R01626, EC 2.3.1.39). Catalysed by [acyl-carrier-protein] S-malonyltransferase: B649_08240.
Step 3: From the substrate of step 1: Acetyl-CoA => Acetyl-[acyl-carrier protein]. Reaction R01624. No gene is listed for this step.
Step 4: Acetyl-[acyl-carrier protein] + Malonyl-[acyl-carrier protein] => Acetoacetyl-[acp]. Reaction R04355 (B649_01655), as in step 1 of reaction sequence 1.
* Alternative to steps 3-4: Acetyl-CoA + Malonyl-[acyl-carrier protein] => Acetoacetyl-[acp]. Acetyl-CoA + Malonyl-[acyl-carrier protein] <=> Acetoacetyl-[acp] + CoA + CO2 (R10707, EC 2.3.1.180). Catalysed by 3-oxoacyl-[acyl-carrier-protein] synthase III: B649_10210.

[Further reactions]
* Hexadecanoic acid => Palmitoyl-CoA. ATP + Hexadecanoic acid + CoA <=> AMP + Palmitoyl-CoA + Diphosphate (R01280, EC 6.2.1.3). Catalysed by long-chain-fatty-acid---CoA ligase: B649_01125.
* Acyl-[acyl-carrier protein] + Malonyl-[acyl-carrier protein] => 3-Oxoacyl-[acyl-carrier protein]. Acyl-[acyl-carrier protein] + Malonyl-[acyl-carrier protein] <=> 3-Oxoacyl-[acyl-carrier protein] + CO2 + Acyl-carrier protein (R02768, EC 2.3.1.179). Catalysed by 3-oxoacyl-[acyl-carrier-protein] synthase II: B649_01655.
* 3-Oxoacyl-[acyl-carrier protein] <=> (3R)-3-Hydroxyacyl-[acyl-carrier protein]. (3R)-3-Hydroxyacyl-[acyl-carrier protein] + NADP+ <=> 3-Oxoacyl-[acyl-carrier protein] + NADPH + H+ (R02767, EC 1.1.1.100). Catalysed by 3-oxoacyl-[acyl-carrier protein] reductase: B649_01645.
* (3R)-3-Hydroxyacyl-[acyl-carrier protein] <=> trans-2,3-Dehydroacyl-[acyl-carrier protein]. (3R)-3-Hydroxyacyl-[acyl-carrier protein] <=> trans-2,3-Dehydroacyl-[acyl-carrier protein] + H2O (R10208, EC 4.2.1.59). Catalysed by 3-hydroxyacyl-[acyl-carrier-protein] dehydratase: B649_03535.
* trans-2,3-Dehydroacyl-[acyl-carrier protein] <=> Acyl-[acyl-carrier protein]. Acyl-[acyl-carrier protein] + NAD+ <=> trans-2,3-Dehydroacyl-[acyl-carrier protein] + NADH + H+ (R01403, EC 1.3.1.9). Catalysed by enoyl-[acyl-carrier protein] reductase I: B649_01265.
* trans-2,3-Dehydroacyl-[acyl-carrier protein] <=> Acyl-[acyl-carrier protein]. Acyl-[acyl-carrier protein] + NADP+ <=> trans-2,3-Dehydroacyl-[acyl-carrier protein] + NADPH + H+ (R01404, EC 1.3.1.10). Catalysed by enoyl-[acyl-carrier protein] reductase I: B649_01265.
* Hexadecanoyl-[acp] + Malonyl-[acyl-carrier protein] => 3-Oxostearoyl-[acp]. Hexadecanoyl-[acp] + Malonyl-[acyl-carrier protein] <=> 3-Oxostearoyl-[acp] + Acyl-carrier protein + CO2 (R07762, EC 2.3.1.179). Catalysed by 3-oxoacyl-[acyl-carrier-protein] synthase II: B649_01655.
* 3-Oxostearoyl-[acp] <=> (3R)-3-Hydroxyoctadecanoyl-[acyl-carrier protein]. 3-Oxostearoyl-[acp] + NADPH + H+ <=> (3R)-3-Hydroxyoctadecanoyl-[acyl-carrier protein] + NADP+ (R07763, EC 1.1.1.100). Catalysed by 3-oxoacyl-[acyl-carrier protein] reductase: B649_01645.
* (3R)-3-Hydroxyoctadecanoyl-[acyl-carrier protein] <=> (2E)-Octadecenoyl-[acp]. (3R)-3-Hydroxyoctadecanoyl-[acyl-carrier protein] <=> (2E)-Octadecenoyl-[acp] + H2O (R07764, EC 2.3.1.-, 4.2.1.-). Catalysed by 3-hydroxyacyl-[acyl-carrier-protein] dehydratase: B649_03535.
* (2E)-Octadecenoyl-[acp] <=> Octadecanoyl-[acyl-carrier protein]. (2E)-Octadecenoyl-[acp] + NADH + H+ <=> Octadecanoyl-[acyl-carrier protein] + NAD+ (R07765, EC 1.3.1.9). Catalysed by enoyl-[acyl-carrier protein] reductase I: B649_01265.
* Long-chain fatty acid => Long-chain acyl-CoA. ATP + Long-chain fatty acid + CoA <=> AMP + Diphosphate + Long-chain acyl-CoA (R00390, EC 6.2.1.3). Catalysed by long-chain-fatty-acid---CoA ligase: B649_01125.

[Other genes on the map]
* B649_01650: hypothetical protein [K02078]

Name of this pathway: Fatty acid biosynthesis - Candidatus Sulfuricurvum sp. RIFRC-1
KEGG pathway sulr00061
Class: Metabolism > Lipid metabolism

[Modules complete in this genome]
* beta-Oxidation, acyl-CoA synthesis (M00086)
* Fatty acid biosynthesis, initiation (M00082)
* Fatty acid biosynthesis, elongation (M00083)
